Glutathione metabolism in Desulfovibrio porci

Class: Sulfur metabolism. Proteins placed by automatic annotation (unreviewed entries).

Member: gamma-glutamyltransferase (EC 2.3.2.2); glutathione gamma-glutamate hydrolase (EC 3.4.19.13). Genes: ggt (FYJ44_11265, A0A6L5XN70)
  an N-terminal (5-L-glutamyl)-[peptide] + an alpha-amino acid = 5-L-glutamyl amino acid + an N-terminal L-alpha-aminoacyl-[peptide] [RHEA:23904]
  glutathione + H2O = L-cysteinylglycine + L-glutamate [RHEA:28807]
  an S-substituted glutathione + H2O = an S-substituted L-cysteinylglycine + L-glutamate [RHEA:59468]
